tetrahydrofolate salvage from 5,10-methenyltetrahydrofolate

Organism: Thellungiella parvula
Source: TparvulaCyc enzyme list, placed on PMN pathways by enzyme name (computationally predicted pathway/genome database)

Steps:
1. a 5,10-methenyltetrahydrofolate + H2O <=> an N10-formyltetrahydrofolate + H+ (EC 3.5.4.9; METHENYLTHFCYCLOHYDRO-RXN)
   enzyme: methenyltetrahydrofolate cyclohydrolase, encoded by TP4G21000, TP6G00640, TP3G10510
2. an N10-formyltetrahydrofolate + N1-(5-phospho-β-D-ribosyl)glycinamide => a tetrahydrofolate + N2-formyl-N1-(5-phospho-β-D-ribosyl)glycinamide + H+ (EC 2.1.2.2; GART-RXN)
   enzyme: phosphoribosylglycinamide formyltransferase, encoded by TP1G27030

Genes (4): TP4G21000, TP6G00640, TP3G10510, TP1G27030

Identifier: PWY-6613
Synonyms: folic acid salvage; folate salvage; THF salvage
Pathway class: Folate Biosynthesis
Linked pathways: 5,6,7,8-tetrahydrofolate -> folate polyglutamylation
Evidence in the reference record: experimental

Summary (from the reference record of this pathway):
General Background

Tetrahydrofolate (vitamin B9) and its derivatives, commonly termed folates, are essential cofactors that facilitate the transfer of one-carbon units from donor molecules into important biosynthetic pathways leading to methionine, purine, and pyrimidine biosynthesis. Folates also mediate the interconversion of serine and glycine, play a role in histidine catabolism [PMID 11001804], and in plants are also involved in photorespiration, amino acid metabolism and chloroplastic protein biosynthesis [PMID 11960743] [PMID 12644692].

Folates are abundant in green leaves, and folic acid was initially isolated from a large amount (four tons) of spinach leaves. The name folate is derived from the Latin folium (leaf) [PMID 3067148].

Folates are modified by the addition of glutamate moieties conjugated one to another via a series of γ-glutamyl links to form an oligo-γ-glutamyl tail. The polyglutamylated forms are usually preferred by the enzymes that use folates since the turnover rate of those compounds is markedly increased [PMID 9190084]. In addition, in eukaryotic cells the glutamylated forms of folate facilitate the retention of the vitamin within the cell and its subcellular compartments [PMID 1916088].

tetrahydropteroyl mono-L-glutamate (H4PteGlu1) is merely the parent structure of this large family of coenzymes. Members of the family differ in the oxidation state of the pteridine ring, the character of the one-carbon substituent at the N5 and N10 positions (see folate transformations I), and the number of conjugated glutamate residues (see folate polyglutamylation).

About This Pathway

While plants and many microorganisms can synthesize folate coenzymes by the de novo synthesis pathway (see superpathway of tetrahydrofolate biosynthesis), many of them are also capable of salvaging folate from different varieties, such as the 5,10-methenyl form, or the 5- or 10-formyl forms. This pathway describes the conversion of pre-existing 5,10-methylene-tetrahydrofolate and N10-formyl-tetrahydrofolate to tetrahydrofolate.

As vertebrates are not able to synthesize folate in vivo, they are absolutely dependent on nutritional sources, making folate a vitamin. Food folates exist mainly as the polyglutamylated forms N5-methyl-tetrahydrofolate and N10-formyl-tetrahydrofolate (formyl-H4PteGlun) [PMID 405403]. The polyglutamyl folates are first hydrolyzed to monoglutamate forms by γ-glutamyl hydrolase, and subsequently metabolized into N5-methyl-tetrahydropteroyl mono-L-glutamate. More about that process is found at the pathway glutamate removal from folates.

Insufficient supply of the vitamin in vertebrates leads to anemia in adults, and has been shown to cause neural tube malformation in human embryos [PMID 11744531]. In addition, folate defficiency has been linked to a number of other birth defects, several types of cancer, dementia, affective disorders, Down's syndrom, and serious conditions affecting pregnancy outcome (for a review, see [PMID 11001804]).
